Organism: Testicularia cyperi. Proteins placed by automatic annotation (unreviewed entries).

Sub-pathway: CO(2) and NH(3) from urea (urease route)
Step 1 of 1: urease (EC 3.5.1.5). Genes: BCV70DRAFT_202399 (A0A317XKB9)
  urea + 2 H2O + H(+) = hydrogencarbonate + 2 NH4(+) [RHEA:20557]

Pathway: urea degradation (nitrogen metabolism) in Testicularia cyperi.
